Organism: Apiotrichum porosum. Proteins placed by automatic annotation (unreviewed entries).

Sub-pathway: L-homoserine from L-aspartate
Step 3 of 3: homoserine dehydrogenase (EC 1.1.1.3). Genes: EHS24_006658 (A0A427Y1S3)
  L-homoserine + NADP(+) = L-aspartate 4-semialdehyde + NADPH + H(+) [RHEA:15761]

Not placed at a step:
Other members. Genes: MET6 (EHS24_001968, A0A427XJJ3)

Pathway: L-methionine biosynthesis via de novo pathway (amino-acid biosynthesis) in Apiotrichum porosum.
